Polysaccharide Lyase family PL3_3
=================================

CAZy family.
Activities in Family: : Pectate lyase (EC 4.2.2.2);
Activities in Sub Family: No known activity in this subfamily.
Mechanism: b-elimination
3D Structure Status: parallel β-helix